Terpenoid backbone biosynthesis - Kaistella haifensis
KEGG pathway khi00900
Organism: Kaistella haifensis (Prokaryotes > Bacteria > Bacteroidota > Kaistella)
Projected from a reference pathway through KEGG orthologs, so not all of it need apply to this organism.
Class: Metabolism > Metabolism of terpenoids and polyketides

[C10-C20 isoprenoid biosynthesis, bacteria (module M00364, complete in this genome)]
1) Dimethylallyl diphosphate + Isopentenyl diphosphate => Geranyl diphosphate. Dimethylallyl diphosphate + Isopentenyl diphosphate <=> Diphosphate + Geranyl diphosphate (R01658, EC 2.5.1.1). Catalysed by geranylgeranyl diphosphate synthase, type II: EG338_08020.
2) Geranyl diphosphate + Isopentenyl diphosphate => trans,trans-Farnesyl diphosphate. Geranyl diphosphate + Isopentenyl diphosphate <=> Diphosphate + trans,trans-Farnesyl diphosphate (R02003, EC 2.5.1.10). Catalysed by geranylgeranyl diphosphate synthase, type II: EG338_08020.
3) trans,trans-Farnesyl diphosphate + Isopentenyl diphosphate => Geranylgeranyl diphosphate. trans,trans-Farnesyl diphosphate + Isopentenyl diphosphate <=> Diphosphate + Geranylgeranyl diphosphate (R02061, EC 2.5.1.29). Catalysed by geranylgeranyl diphosphate synthase, type II: EG338_08020.

[C5 isoprenoid biosynthesis, mevalonate pathway (module M00095, partly present)]
1) Acetyl-CoA <=> Acetoacetyl-CoA. 2 Acetyl-CoA <=> CoA + Acetoacetyl-CoA (R00238, EC 2.3.1.9). Catalysed by acetyl-CoA C-acetyltransferase: EG338_08510, EG338_10695.
2) Acetoacetyl-CoA + Acetyl-CoA => (S)-3-Hydroxy-3-methylglutaryl-CoA. (S)-3-Hydroxy-3-methylglutaryl-CoA + CoA <=> Acetyl-CoA + H2O + Acetoacetyl-CoA (R01978, EC 2.3.3.10). Catalysed by hydroxymethylglutaryl-CoA synthase: EG338_00005.
3) (S)-3-Hydroxy-3-methylglutaryl-CoA => (R)-Mevalonate. Reaction R02082. No gene is listed for this step.
4) (R)-Mevalonate => (R)-5-Phosphomevalonate. ATP + (R)-Mevalonate <=> ADP + (R)-5-Phosphomevalonate (R02245, EC 2.7.1.36). Catalysed by mevalonate kinase: EG338_10705.
5) (R)-5-Phosphomevalonate => (R)-5-Diphosphomevalonate. Reaction R03245. No gene is listed for this step.
6) (R)-5-Diphosphomevalonate => Isopentenyl diphosphate. ATP + (R)-5-Diphosphomevalonate <=> ADP + Orthophosphate + Isopentenyl diphosphate + CO2 (R01121, EC 4.1.1.33). Catalysed by diphosphomevalonate decarboxylase: EG338_06795.
7) Isopentenyl diphosphate <=> Dimethylallyl diphosphate (R01123, EC 5.3.3.2). Catalysed by isopentenyl-diphosphate Delta-isomerase: EG338_07660.

[Further reactions]
  (S)-3-Hydroxy-3-methylglutaryl-CoA <=> (R)-Mevalonate. (R)-Mevalonate + CoA + 2 NAD+ <=> (S)-3-Hydroxy-3-methylglutaryl-CoA + 2 NADH + 2 H+ (R02081, EC 1.1.1.88). Catalysed by hydroxymethylglutaryl-CoA reductase: EG338_05580.
  trans,trans-Farnesyl diphosphate => di-trans,poly-cis-Undecaprenyl diphosphate. trans,trans-Farnesyl diphosphate + 8 Isopentenyl diphosphate <=> di-trans,poly-cis-Undecaprenyl diphosphate + 8 Diphosphate (R06447, EC 2.5.1.31). Catalysed by undecaprenyl diphosphate synthase: EG338_05170.
  trans,trans-Farnesyl diphosphate => all-trans-Octaprenyl diphosphate. trans,trans-Farnesyl diphosphate + 5 Isopentenyl diphosphate <=> all-trans-Octaprenyl diphosphate + 5 Diphosphate (R09248, EC 2.5.1.90). Catalysed by octaprenyl-diphosphate synthase: EG338_11080.

[Modules complete in this genome]
  C10-C20 isoprenoid biosynthesis, bacteria (M00364)
